ABC transporters - Bradyrhizobium oligotrophicum
KEGG pathway aol02010
Organism: Bradyrhizobium oligotrophicum (Prokaryotes > Bacteria > Alphaproteobacteria > Bradyrhizobium)
Projected from a reference pathway through KEGG orthologs, so not all of it need apply to this organism.
Class: Environmental Information Processing > Membrane transport

The ATP-binding cassette (ABC) transporters form one of the largest known protein families, and are widespread in bacteria, archaea, and eukaryotes. They couple ATP hydrolysis to active transport of a wide variety of substrates such as ions, sugars, lipids, sterols, peptides, proteins, and drugs. The structure of a prokaryotic ABC transporter usually consists of three components; typically two integral membrane proteins each having six transmembrane segments, two peripheral proteins that bind and hydrolyze ATP, and a periplasmic (or lipoprotein) substrate-binding protein. Many of the genes for the three components form operons as in fact observed in many bacterial and archaeal genomes. On the other hand, in a typical eukaryotic ABC transporter, the membrane spanning protein and the ATP-binding protein are fused, forming a multi-domain protein with the membrane-spanning domain (MSD) and the nucleotide-binding domain (NBD).

[Interactions and regulation (reference wiring, genes placed by orthology)]
  Sulfate/Thiosulfate is linked to the complex of S58_11800 [cysA] + S58_11790 [cysW] + S58_11780 [cysU] (relation type not given).
  Orthophosphate is linked to the complex of S58_58620 [pstB] + S58_58630 [pstA] + S58_58640 [pstC] + S58_58650 [pstS] (relation type not given).
  Nitrate/Nitrite/Cyanate is linked to the complex of S58_48460 [nrtC]/S58_51400 [nrtC] + S58_48470 [nrtB]/S58_51410 [nrtB] + S58_48480 [nrtA]/S58_51420 [nrtA] (relation type not given).
  Orthophosphoric monoester is linked to the complex of S58_23310 [phnC] + phnE + S58_23320 [phnD] (relation type not given).
  Lipopolysaccharide is linked to the complex of S58_08560 [wzt]/S58_24970 [wzt] + S58_08650 [wzm]/S58_24980 [wzm] (relation type not given).
  Alkanesulfonate is linked to the complex of S58_05040 [ssuB] group (S58_05040 [ssuB], S58_15290 [ssuB], S58_20710 [ssuB], S58_21720 [ssuB], S58_45920 [ssuB], S58_60840 [ssuB], S58_71110 [ssuB]) + S58_05050 [ssuC] group (S58_05050 [ssuC], S58_15300 [ssuC], S58_20720 [ssuC], S58_21730 [ssuC], S58_45930 [ssuC], S58_60850 [ssuC], S58_71120 [ssuC]) + S58_05030 [ssuA] group (S58_05030 [ssuA], S58_09560 [ssuA], S58_15310 [ssuA], S58_20730 [ssuA], S58_21740 [ssuA], S58_28160 [ssuA], S58_43570 [ssuA], S58_45890 [ssuA], S58_45940 [ssuA], S58_60870 [ssuA], S58_71130 [ssuA]) (relation type not given).
  L-Glutamate/L-Aspartate is linked to the complex of S58_63370 [gltL] + S58_63390 [gltJ] + S58_63380 [gltK] + S58_48710 [gltI]/S58_63400 [gltI]/S58_68690 [gltI] (relation type not given).
  Fe3+ is linked to the complex of S58_42610 [afuC] + S58_42600 [afuB] + S58_42620 [afuA] (relation type not given).
  Molybdate is linked to the complex of S58_57820 [modC]/S58_57860 [modC] + S58_57810 [modB] + S58_10510 [modA]/S58_18440 [modA]/S58_57800 [modA] (relation type not given).
  L-Amino acid is linked to the complex of S58_39510 [aapP] + S58_39520 [aapM] + S58_39530 [aapQ] + S58_06310 [aapJ]/S58_39540 [aapJ] (relation type not given).
  Lipoprotein is linked to the complex of S58_34410 [lolD]/S58_37730 [lolD]/S58_61140 [lolD] + S58_34400 [lolC_E_F]/S58_37740 [lolC_E_F]/S58_61150 [lolC_E_F] (relation type not given).
  Mannopine is linked to the complex of S58_09250 [attB] + S58_09230 [attA1] + S58_09220 [attC] + S58_09240 [attA2] (relation type not given).
  Putrescine is linked to the complex of S58_13290 [potI] + S58_13270 [potG] + S58_29930 [potF] + S58_13280 [potH] (relation type not given).
  Lipopolysaccharide is linked to the complex of S58_01230 [lptB] + S58_41660 [lptG] + S58_41650 [lptF] (relation type not given).
  Heme is linked to the complex of S58_04000 [ccmA] + S58_03990 [ccmB] + S58_03980 [ccmC] (relation type not given).
  Maltose/Maltodextrin is linked to S58_09870 [malK] group (S58_09870 [malK], S58_09610 [msmX], S58_28770 [msmX], S58_28780 [msmX], S58_38570 [msmX], S58_43180 [msmX], S58_43190 [msmX], S58_45030 [msmX]) (relation type not given).
  Betaine/Choline/L-Proline is linked to the complex of S58_20700 [opuA] + S58_20680 [opuC] (relation type not given).
  Galactose oligosaccharide/Cyclomaltodextrin/Maltodextrin is linked to S58_09870 [malK] group (relation type not given).
  L-Valine/L-Leucine/L-Isoleucine is linked to the complex of S58_06590 [livF] group (S58_06590 [livF], S58_09430 [livF], S58_20140 [livF], S58_22010 [livF], S58_24300 [livF], S58_24460 [livF], S58_40860 [livF], S58_42310 [livF], S58_42650 [livF], S58_47610 [livF], S58_50690 [livF], S58_54120 [livF], S58_60580 [livF], S58_66510 [livF], S58_66610 [livF], S58_71620 [livF]) + S58_66600 [livG] group (S58_66600 [livG], S58_06580 [livG], S58_09440 [livG], S58_20130 [livG], S58_22000 [livG], S58_24360 [livG], S58_24450 [livG], S58_28920 [livG], S58_40900 [livG], S58_42320 [livG], S58_42660 [livG], S58_47600 [livG], S58_50700 [livG], S58_54130 [livG], S58_60590 [livG], S58_66500 [livG], S58_71610 [livG]) + S58_06570 [livM] group (S58_06570 [livM], S58_20120 [livM], S58_21990 [livM], S58_24320 [livM], S58_24440 [livM], S58_28910 [livM], S58_38850 [livM], S58_40880 [livM], S58_42280 [livM], S58_42670 [livM], S58_47590 [livM], S58_50710 [livM], S58_60600 [livM], S58_66530 [livM], S58_71640 [livM]) + S58_06560 [livH] group (S58_06560 [livH], S58_09420 [livH], S58_20110 [livH], S58_21980 [livH], S58_24330 [livH], S58_24430 [livH], S58_28900 [livH], S58_38860 [livH], S58_40890 [livH], S58_42290 [livH], S58_42680 [livH], S58_47580 [livH], S58_50720 [livH], S58_54140 [livH], S58_60610 [livH], S58_66520 [livH], S58_66590 [livH], S58_71630 [livH]) + S58_05910 [livK] group (S58_05910 [livK], S58_06090 [livK], S58_06540 [livK], S58_06550 [livK], S58_09450 [livK], S58_10330 [livK], S58_18560 [livK], S58_19140 [livK], S58_20100 [livK], S58_20590 [livK], S58_21230 [livK], S58_21290 [livK], S58_21470 [livK], S58_21970 [livK], S58_23230 [livK], S58_24310 [livK], S58_24420 [livK], S58_28880 [livK], S58_32910 [livK], S58_38870 [livK], S58_40870 [livK], S58_41300 [livK], S58_42090 [livK], S58_42300 [livK], S58_42690 [livK], S58_47620 [livK], S58_49610 [livK], S58_50730 [livK], S58_52550 [livK], S58_52720 [livK], S58_54150 [livK], S58_59850 [livK], S58_60620 [livK], S58_60640 [livK], S58_61240 [livK], S58_62200 [livK], S58_64010 [livK], S58_66540 [livK], S58_66550 [livK], S58_66560 [livK], S58_66630 [livK], S58_69940 [livK], S58_71160 [livK], S58_71170 [livK], S58_71600 [livK]) (relation type not given).
  Melibiose/Raffinose/Isomaltotriose is linked to the complex of S58_09610 [msmX] group (S58_09610 [msmX], S58_28770 [msmX], S58_28780 [msmX], S58_38570 [msmX], S58_43180 [msmX], S58_43190 [msmX], S58_45030 [msmX]) + S58_37210 [msmG] + S58_37200 [msmF] + S58_37190 [msmE] (relation type not given).
  Mannitol/D-Sorbitol is linked to the complex of S58_09870 [malK] group + S58_09860 [smoG] + S58_09850 [smoF] + S58_09840 [smoE] (relation type not given).
  Urea is linked to the complex of S58_05830 [urtE] group (S58_05830 [urtE], S58_28310 [urtE], S58_35660 [urtE], S58_49670 [urtE], S58_65920 [urtE]) + S58_05820 [urtD] group (S58_05820 [urtD], S58_28300 [urtD], S58_35650 [urtD], S58_65930 [urtD]) + S58_05810 [urtC] group (S58_05810 [urtC], S58_28290 [urtC], S58_35640 [urtC], S58_49660 [urtC], S58_65940 [urtC]) + S58_05800 [urtB] group (S58_05800 [urtB], S58_28280 [urtB], S58_35630 [urtB], S58_49650 [urtB], S58_65950 [urtB]) + S58_05790 [urtA] group (S58_05790 [urtA], S58_28270 [urtA], S58_35600 [urtA], S58_35620 [urtA], S58_49640 [urtA], S58_65960 [urtA], S58_70420 [urtA]) (relation type not given).
  Sucrose/Maltose/alpha,alpha-Trehalose is linked to S58_09610 [msmX] group (relation type not given).
  Dipeptide/Heme/5-Aminolevulinate is linked to the complex of S58_58050 [dppF]/S58_67420 [dppF] + S58_58040 [dppD]/S58_67410 [dppD] + S58_58030 [dppC]/S58_67400 [dppC] + S58_58020 [dppB]/S58_67390 [dppB] + S58_58010 [dppA]/S58_67380 [dppA] (relation type not given).
  alpha,alpha-Trehalose/Maltose is linked to S58_09870 [malK] (relation type not given).
  Cellobiose is linked to S58_09610 [msmX] group (relation type not given).
  alpha-1,5-L-Arabinobiose/alpha-1,5-L-Arabinotriose/alpha-1,5-L-Arabinotetraose is linked to S58_09610 [msmX] group (relation type not given).
  Chitobiose is linked to S58_09610 [msmX] group (relation type not given).
  Phospholipid is linked to the complex of S58_24000 [mlaF]/S58_26000 [mlaF] + S58_23990 [mlaE]/S58_25990 [mlaE] + S58_05860 [mlaD]/S58_24010 [mlaD]/S58_26010 [mlaD] (relation type not given).
  D-Glucose/D-Mannose is linked to S58_09610 [msmX] group (relation type not given).
  Adenosine/Inosine/Uridine is linked to the complex of S58_33440 [bmpA]/S58_58000 [bmpA] + S58_33420 [nupC]/S58_57990 [nupC] + S58_33400 [nupA]/S58_57970 [nupA] + S58_33430 [nupB]/S58_57980 [nupB] (relation type not given).
  AI-2/D-Ribose/D-Xylose is linked to the complex of S58_03620 [rbsA] group (S58_03620 [rbsA], S58_15140 [rbsA], S58_16170 [rbsA], S58_19750 [rbsA], S58_28850 [rbsA], S58_34300 [rbsA], S58_54020 [rbsA], S58_56310 [rbsA]) + S58_03630 [rbsC] group (S58_03630 [rbsC], S58_08430 [rbsC], S58_08450 [rbsC], S58_15130 [rbsC], S58_16150 [rbsC], S58_16160 [rbsC], S58_19760 [rbsC], S58_28830 [rbsC], S58_28840 [rbsC], S58_34290 [rbsC], S58_52380 [rbsC], S58_54010 [rbsC], S58_56290 [rbsC], S58_56300 [rbsC]) + S58_03640 [rbsB] group (S58_03640 [rbsB], S58_08440 [rbsB], S58_15120 [rbsB], S58_16140 [rbsB], S58_19740 [rbsB], S58_28860 [rbsB], S58_34310 [rbsB], S58_52370 [rbsB], S58_56320 [rbsB]) (relation type not given).
  D-Galactofuranose is linked to the complex of S58_57290 [ytfQ] + S58_57280 [ytfR] + S58_57260 [ytfT]/S58_57270 [ytfT] (relation type not given).
  D-Rhamnose is linked to the complex of S58_53250 [rhaT] + S58_53230 [rhaQ] + S58_53240 [rhaP] + S58_53220 [rhaS] (relation type not given).
  sn-Glycerol 3-phosphate is linked to the complex of S58_01150 [ugpC] + S58_01140 [ugpE] + S58_01130 [ugpA] + S58_01120 [ugpB]/S58_06390 [ugpB] (relation type not given).
  Glycerol is linked to the complex of S58_56520 [glpS] + S58_56490 [glpQ] + S58_56500 [glpP] + S58_56470 [glpV] + S58_56510 [glpT] (relation type not given).

[Genes]
  S58_11770: sulfate ABC transporter [K23163]
  S58_11780: sulfate/thiosulfate transport protein [K02046]
  S58_11790: sulfate/thiosulfate permease W protein [K02047]
  S58_11800: sulfate/thiosulfate ABC transporter ATP-binding component [K02045; EC 7.3.2.3]
  S58_48480: putative nitrate ABC transporter substrate-binding protein [K15576]
  S58_51420: nitrate ABC transporter substrate-binding protein [K15576]
  S58_48470: nitrate ABC transporter permease [K15577]
  S58_51410: nitrate transport permease protein [K15577]
  S58_48460: putative nitrate ABC transporter ATP-binding protein [K15578; EC 7.3.2.4]
  S58_51400: nitrate transport protein [K15578; EC 7.3.2.4]
  S58_05030: putative ABC transporter [K15553]
  S58_09560: conserved exported hypothetical protein [K15553]
  S58_15310: putative periplasmic substrate-binding subunit [K15553]
  S58_20730: putative ABC transporter substrate-binding protein [K15553]
  S58_21740: ABC transporter substrate-binding protein [K15553]
  S58_28160: aliphatic sulfonate ABC transporter substrate-binding protein [K15553]
  S58_43570: conserved exported hypothetical protein [K15553]
  S58_45890: alkanesulfonate ABC transporter substrate-binding protein [K15553]
  S58_45940: putative alkanesulfonate ABC transporter substrate-binding protein [K15553]
  S58_60870: putative ABC transporter substrate-binding protein [K15553]
  S58_71130: putative sulfonate ABC transporter periplasmic binding protein [K15553]
  S58_05050: putative ABC transporter [K15554]
  S58_15300: ABC transporter [K15554]
  S58_20720: putative ABC transporter permease protein [K15554]
  S58_21730: ABC transporter permease protein [K15554]
  S58_45930: alkanesulfonate ABC transporter permease [K15554]
  S58_60850: putative ABC transporter permease protein [K15554]
  S58_71120: putative sulfonate ABC transporter permease protein SsuC/YcbM-like protein [K15554]
  S58_05040: ABC transporter ATP-binding protein [K15555; EC 7.6.2.14]
  S58_15290: ABC transporter ATP-binding protein [K15555; EC 7.6.2.14]
  S58_20710: putative ABC-transporter, ATP-binding protein [K15555; EC 7.6.2.14]
  S58_21720: taurine transporter subunit [K15555; EC 7.6.2.14]
  S58_45920: alkanesulfonate ABC transporter ATP-binding protein [K15555; EC 7.6.2.14]
  S58_60840: ABC transporter ATP-binding protein [K15555; EC 7.6.2.14]
  S58_71110: sulfonate ABC transporter ATP-binding protein [K15555; EC 7.6.2.14]
  S58_10510: putative prokaryotic extracellular metal-binding protein [K02020]
  S58_18440: ABC transporter periplasmic substrate-binding protein [K02020]
  S58_57800: molybdenum ABC transporter substrate-binding protein [K02020]
  S58_57810: molybdenum ABC transporter permease [K02018]
  S58_57820: molybdenum ABC transporter ATP-binding protein [K02017; EC 7.3.2.5]
  S58_57860: hypothetical protein [K02017; EC 7.3.2.5]
  S58_42620: putative iron uptake ABC transporter periplasmic solute-binding protein [K02012]
  S58_42600: putative iron uptake ABC transporter permease component [K02011]
  S58_42610: putative iron uptake ABC transporter ATP-binding component [K02010; EC 7.2.2.7]
  S58_29930: putrescine ABC transporter periplasmic binding protein [K11073]
  S58_13290: putrescine ABC transporter membrane protein [K11074]
  S58_13280: putrescine transport protein [K11075]
  S58_13270: putrescine transport protein [K11076; EC 7.6.2.16]
  S58_09220: putative AttC protein [K11077]
  S58_09250: AttB-like ABC transporter permease protein [K11078]
  S58_09240: ABC transporter permease [K11079]
  S58_09230: ABC transporter ATP-binding protein [K11080]
  S58_20680: putative glycine betaine/carnitine/choline ABC transporter [K05845, K05846]
  S58_20700: putative glycine betaine/carnitine/choline ABC transporter [K05847; EC 7.6.2.9]
  S58_09870: putative ABC transporter ATP-binding protein [K10111; EC 7.5.2.-]
  S58_09610: fused maltose transport subunit, ATP-binding component of ABC superfamily [K10112; EC 7.5.2.-]
  S58_28770: putative sugar ABC transporter ATP-binding protein [K10112; EC 7.5.2.-]
  S58_28780: putative sugar ABC transporter ATP-binding protein [K10112; EC 7.5.2.-]
  S58_38570: sn-glycerol 3-phosphate transport protein [K10112; EC 7.5.2.-]
  S58_43180: putative sugar ABC transporter ATP-binding protein [K10112; EC 7.5.2.-]
  S58_43190: putative sugar ABC transporter ATP-binding protein [K10112; EC 7.5.2.-]
  S58_45030: ABC transporter ATP-binding protein [K10112; EC 7.5.2.-]
  S58_37190: putative ABC sugar transporter, substrate-binding protein [K10117]
  S58_37200: ABC transporter permease [K10118]
  S58_37210: putative sugar ABC transporter permease protein [K10119]
  S58_09840: ABC transporter substrate-binding protein [K10227]
  S58_09850: putative ABC transporter permease protein [K10228]
  S58_09860: ABC transporter permease [K10229]
  S58_57190: multiple sugar-binding periplasmic receptor ChvE precursor [K10546]
  S58_57170: L-arabinose transport system permease AraH [K10547]
  S58_57180: L-arabinose transport ATP-binding protein AraG [K10548; EC 7.5.2.-]
  S58_05860: conserved exported hypothetical protein [K02067]
  S58_24010: ABC transporter substrate-binding protein [K02067]
  S58_26010: putative ABC transporter periplasmic binding protein [K02067]
  S58_23990: putative ABC transporter permease protein [K02066]
  S58_25990: ABC transporter permease [K02066]
  S58_24000: putative ABC transporter ATP-binding protein [K02065]
  S58_26000: ABC transporter ATP-binding protein [K02065]
  S58_33440: ABC transporter substrate-binding protein [K07335]
  S58_58000: ABC transporter substrate-binding protein [K07335]
  S58_33430: putative ABC transporter [K23535]
  S58_57980: putative ABC transporter permease protein [K23535]
  S58_33420: ABC transporter permease [K23536]
  S58_57990: putative ABC transporter permease protein [K23536]
  S58_33400: putative ABC transporter [K23537]
  S58_57970: ABC transporter ATP-binding protein [K23537]
  S58_03640: periplasmic binding protein/LacI transcriptional regulator precursor [K10439]
  S58_08440: ABC transporter substrate-binding protein [K10439]
  S58_15120: ABC transporter [K10439]
  S58_16140: ABC-type sugar transport system, periplasmic component [K10439]
  S58_19740: putative sugar (D-ribose) ABC transporter [K10439]
  S58_28860: sugar ABC transporter substrate-binding protein [K10439]
  S58_34310: ABC transporter substrate-binding protein [K10439]
  S58_52370: sugar (D-ribose) ABC transporter periplasmic binding protein [K10439]
  S58_56320: putative ribose periplasmic binding protein [K10439]
  S58_03630: putative ABC type sugar transport system, permease component [K10440]
  S58_08430: ABC transporter permease protein [K10440]
  S58_08450: ABC transporter permease protein [K10440]
  S58_15130: sugar ABC transporter membrane protein [K10440]
  S58_16150: sugar ABC transporter permease protein [K10440]
  S58_16160: sugar ABC transporter permease protein [K10440]
  S58_19760: putative sugar (D-ribose) ABC transporter [K10440]
  S58_28830: putative sugar ABC transporter permease protein [K10440]
  S58_28840: putative sugar ABC transporter permease protein [K10440]
  S58_34290: putative ABC transporter [K10440]
  S58_52380: high-affinity D-ribose transport protein, ABC superfamily, membrane [K10440]
  S58_54010: ABC transporter permease [K10440]
  S58_56290: putative ribose ABC transporter permease [K10440]
  S58_56300: putative ribose ABC transporter permease [K10440]
  S58_03620: fused D-ribose transporter subunits of ABC superfamily [K10441; EC 7.5.2.7]
  S58_15140: high-affinity D-ribose ABC transporter ATP-binding protein [K10441; EC 7.5.2.7]
  S58_16170: sugar ABC transporter ATP-binding protein [K10441; EC 7.5.2.7]
  S58_19750: putative sugar (D-ribose) ABC transporter [K10441; EC 7.5.2.7]
  S58_28850: putative sugar ABC transporter ATP-binding protein [K10441; EC 7.5.2.7]
  S58_34300: putative ABC transporter ATP-binding protein [K10441; EC 7.5.2.7]
  S58_54020: putative ABC transporter ATP-binding protein [K10441; EC 7.5.2.7]
  S58_56310: putative ribose transport ATP-binding protein RbsA [K10441; EC 7.5.2.7]
  S58_57290: ABC transporter periplasmic-binding protein YtfQ [K23508]
  S58_57260: putative sugar transport protein, ABC superfamily, membrane [K23509]
  S58_57270: sugar ABC transporter membrane protein [K23509]
  S58_57280: ABC transporter ATP-binding protein [K10820; EC 7.5.2.9]
  S58_53220: periplasmic-binding component of ABC superfamily [K10559]
  S58_53240: membrane component of ABC superfamily [K10560]
  S58_53230: membrane component of ABC superfamily [K10561]
  S58_53250: fused D-ribose transporter subunits of ABC superfamily [K10562; EC 7.5.2.-]
  S58_56470: putative periplasmic binding ABC transporter protein, sugar binding precursor [K17321]
  S58_56500: ABC transporter permease [K17322]
  S58_56490: putative sugar ABC transport system, permease component [K17323]
  S58_56520: putative ATP-binding protein of sugar ABC transporter [K17324]
  S58_56510: putative ATP-binding protein of sugar ABC transporter [K17325]
  S58_01120: sugar ABC transporter substrate-binding protein [K05813]
  S58_06390: putative ABC transporter substrate-binding protein [K05813]
  S58_01130: glycerol 3-phosphate transport protein, UgpA-like protein [K05814]
  S58_01140: glycerol 3-phosphate transport protein, UgpE-like protein [K05815]
  S58_01150: glycerol 3-phosphate transport protein, UgpC-like protein [K05816; EC 7.6.2.10]
  S58_58650: high-affinity phosphate transport protein, ABC superfamily, peri_bind [K02040]
  S58_58640: high-affinity phosphate transport protein, ABC superfamily, membrane [K02037]
  S58_58630: high-affinity phosphate transport protein, ABC superfamily, membrane [K02038]
  S58_58620: high-affinity phosphate transport protein, ABC superfamily [K02036; EC 7.3.2.1]
  S58_23320: phosphonate ABC transporter [K02044]
  phnE (S58_23330): phosphonate ABC transporter membrane protein PhnE [K02042]
  phnE (S58_23340): putative PhnE protein, phosphonate ABC transporter membrane protein [K02042]
  S58_23310: phosphonate ABC transporter ATP-binding protein [K02041; EC 7.3.2.2]
  S58_48710: putative extracellular solute-binding protein, family 3 [K10001]
  S58_63400: glutamate/aspartate ABC transporter substrate-binding protein [K10001]
  S58_68690: glutamate and aspartate transporter subunit [K10001]
  S58_63380: glutamate/aspartate ABC transporter permease protein [K10002]
  S58_63390: glutamate/aspartate ABC transporter permease protein [K10003]
  S58_63370: glutamate/aspartate ABC transporter ATP-binding protein [K10004; EC 7.4.2.1]
  S58_06310: general L-amino acid-binding periplasmic protein [K09969]
  S58_39540: putative amino-acid ABC transporter substrate-binding protein [K09969]
  S58_39530: putative amino acid transport protein, permease protein [K09970]
  S58_39520: amino acid ABC transporter permease [K09971]
  S58_39510: putative amino acid transport protein, ATP-binding protein [K09972; EC 7.4.2.1]
  S58_05910: branched-chain amino acid ABC transporter substrate-binding protein [K01999]
  S58_06090: branched chain amino acid binding protein [K01999]
  S58_06540: conserved exported hypothetical protein [K01999]
  S58_06550: conserved exported hypothetical protein [K01999]
  S58_09450: putative ABC branched-chain amino transporter, periplasmic binding protein precursor [K01999]
  S58_10330: putative ABC-type branched-chain amino acid transport system, periplasmic component [K01999]
  S58_18560: putative amino-acid ABC transporter periplasmic substrate-binding protein [K01999]
  S58_19140: putative ABC branched-chain amino transporter, periplasmic binding protein [K01999]
  S58_20100: putative branched-chain amino acid ABC transporter substrate-binding protein [K01999]
  S58_20590: putative branched-chain amino acid ABC transporter periplasmic binding protein [K01999]
  S58_21230: ABC-type branched-chain amino acid transport system, periplasmic component [K01999]
  S58_21290: branched chain amino acid transport system substrate-binding protein [K01999]
  S58_21470: putative branched-chain amino acid ABC transporter periplasmic binding protein [K01999]
  S58_21970: leucine-, isoleucine-, valine-, threonine-, and alanine-binding protein [K01999]
  S58_23230: putative ABC/TRAP transporter component, periplasmic binding protein-like I [K01999]
  S58_24310: branched-chain amino acid ABC transporter substrate-binding protein [K01999]
  S58_24420: conserved exported hypothetical protein [K01999]
  S58_28880: ABC transporter substrate-binding protein [K01999]
  S58_32910: putative ABC transporter substrate-binding protein [K01999]
  S58_38870: branched-chain amino acid ABC transporter substrate-binding protein [K01999]
  S58_40870: hypothetical protein [K01999]
  S58_41300: branched-chain amino acid ABC transporter periplasmic protein [K01999]
  S58_42090: ABC transporter substrate-binding protein [K01999]
  S58_42300: ABC transporter substrate-binding protein [K01999]
  S58_42690: putative branched-chain amino acid ABC transporter periplasmic-binding protein [K01999]
  S58_47620: high-affinity branched-chain amino acid ABC transporter substrate-binding protein [K01999]
  S58_49610: putative amidase expression-regulating protein [K01999]
  S58_50730: putative branched-chain amino acid ABC transporter substrate-binding protein [K01999]
  S58_52550: putative branched-chain amino acid ABC transporter [K01999]
  S58_52720: ABC transporter substrate-binding protein [K01999]
  S58_54150: putative branched-chain amino acid ABC transporter periplasmic substrate-binding protein [K01999]
  S58_59850: putative branched-chain amino acid ABC transporter substrate-binding protein [K01999]
  S58_60620: putative ABC transporter periplasmic branched chain amino acid binding protein precursor [K01999]
  S58_60640: putative branched-chain amino acid ABC transporter periplasmic binding protein [K01999]
  S58_61240: conserved exported hypothetical protein [K01999]
  S58_62200: putative ABC transporter substrate-binding protein [K01999]
  S58_64010: putative ABC transporter substrate-binding protein [K01999]
  S58_66540: putative ABC-type branched-chain amino acid transporter, periplasmic binding protein [K01999]
  S58_66550: putative ABC-type branched-chain amino acid transporter, periplasmic binding protein [K01999]
  S58_66560: branched chain amino acid ABC transporter periplasmic-binding protein [K01999]
  S58_66630: branched-chain amino acid ABC transporter substrate-binding protein [K01999]
  S58_69940: putative ABC transporter substrate-binding protein [K01999]
  S58_71160: putative branched-chain amino acid ABC transporter periplasmic binding protein [K01999]
  S58_71170: branched-chain amino acid ABC transporter periplasmic binding protein [K01999]
  S58_71600: putative branched-chain amino-acid ABC transporter periplasmic binding protein [K01999]
  S58_06560: putative branched-chain amino acid ABC transporter permease protein [K01997]
  S58_09420: ABC branched chain amino acid family transporter, fused inner membrane subunit [K01997]
  S58_20110: putative branched-chain amino acid ABC transporter permease protein [K01997]
  S58_21980: putative branched-chain amino acid ABC transporter [K01997]
  S58_24330: high-affinity branched-chain amino acid transport system permease [K01997]
  S58_24430: putative high-affinity branched-chain amino acid transport system permease protein [K01997]
  S58_28900: ABC transporter permease [K01997]
  S58_38860: branched chain amino acid ABC transporter permease [K01997]
  S58_40890: putative branched-chain amino acid ABC transporter permease protein [K01997]
  S58_42290: putative ABC transporter permease protein [K01997]
  S58_42680: putative branched-chain amino acid ABC transporter permease protein [K01997]
  S58_47580: high-affinity branched-chain amino acid ABC transporter permease protein [K01997]
  S58_50720: putative ABC transporter permease component [K01997]
  S58_54140: high-affinity branched-chain amino acid transport system permease livM [K01997]
  S58_60610: putative high-affinity branched-chain amino acid transport system permease protein LivH [K01997]
  S58_66520: high-affinity branched-chain amino acid ABC transporter permease [K01997]
  S58_66590: putative ABC transporter permease protein [K01997]
  S58_71630: putative branched-chain amino acid ABC transporter permease protein [K01997]
  S58_06570: putative branched-chain amino acid ABC transporter permease protein [K01998]
  S58_20120: putative branched-chain amino acid ABC transporter permease protein [K01998]
  S58_21990: putative branched-chain amino acid ABC transporter [K01998]
  S58_24320: high-affinity branched-chain amino acid transport system permease [K01998]
  S58_24440: conserved membrane hypothetical protein [K01998]
  S58_28910: putative ABC transporter permease protein [K01998]
  S58_38850: branched-chain amino acid ABC transporter permease [K01998]
  S58_40880: branched-chain amino acid ABC transporter permease [K01998]
  S58_42280: conserved membrane hypothetical protein [K01998]
  S58_42670: putative branched-chain amino acid ABC transporter permease protein [K01998]
  S58_47590: high-affinity branched-chain amino acid ABC transporter permease [K01998]
  S58_50710: ABC transporter permease [K01998]
  S58_60600: putative high-affinity branched-chain amino acid transport system permease protein LivM [K01998]
  S58_66530: putative high-affinity branched-chain amino acid transport system permease protein LivM, ABC superfamily, membrane [K01998]
  S58_66600: ABC transporter permease/ATP-binding protein [K01995]
  S58_71640: putative branched-chain amino acid ABC transporter permease protein [K01998]
  S58_06580: putative branched-chain amino acid ABC transporter ATP-binding protein [K01995]
  S58_09440: putative branched-chain amino acid ABC transporter ATP-binding protein [K01995]
  S58_20130: branched-chain amino acid ABC transporter ATP-binding protein [K01995]
  S58_22000: branched-chain amino acid ABC transporter ATP-binding protein [K01995]
  S58_24360: high-affinity branched-chain amino acid ABC transporter ATP-binding protein [K01995]
  S58_24450: branched chain amino acid ABC transporter ATP-binding protein [K01995]
  S58_28920: ABC transporter ATP-binding protein [K01995]
  S58_40900: putative branched-chain amino acid ABC transporter ATP-binding protein [K01995]
  S58_42320: ABC transporter ATP-binding protein [K01995]
  S58_42660: putative branched-chain amino acid ABC transporter ATP-binding protein [K01995]
  S58_47600: high-affinity branched-chain amino acid ABC transporter ATP-binding protein [K01995]
  S58_50700: ABC transporter ATP-binding protein [K01995]
  S58_54130: high-affinity branched-chain amino acid transport protein, ABC superfamily, atp_bind [K01995]
  S58_60590: hypothetical protein [K01995]
  S58_66500: high-affinity branched-chain amino acid transport protein, ABC superfamily, ATP-binding [K01995]
  S58_71610: putative branched-chain amino acid ABC transporter ATP-binding protein [K01995]
  S58_06590: putative branched-chain amino acid ABC transporter ATP-binding protein [K01996]
  S58_09430: high-affinity branched-chain amino acid transport ATP-binding protein BraG [K01996]
  S58_20140: branched-chain amino acid ABC transporter ATP-binding protein [K01996]
  S58_22010: putative branched-chain amino acid ABC transporter [K01996]
  S58_24300: high-affinity branched-chain amino acid ABC transporter ATP-binding protein [K01996]
  S58_24460: putative branched-chain amino acid ABC transporter ATP-binding protein [K01996]
  S58_40860: putative high-affinity branched-chain amino acid transport protein [K01996]
  S58_42310: putative branched-chain amino acid transport system ATP-binding protein [K01996]
  S58_42650: putative branched-chain amino acid ABC transporter ATP-binding protein [K01996]
  S58_47610: high-affinity branched-chain amino acid ABC transporter ATP-binding protein [K01996]
  S58_50690: high-affinity branched-chain amino acid ABC transporter ATP-binding protein [K01996]
  S58_54120: putative high-affinity branched-chain amino acid transport ATP-binding protein [K01996]
  S58_60580: putative high-affinity branched-chain amino acid transport ATP-binding protein LivF [K01996]
  S58_66510: high-affinity branched-chain amino acid transport protein, ABC superfamily, ATP-binding [K01996]
  S58_66610: ABC transporter ATP-binding protein [K01996]
  S58_71620: putative branched-chain amino acid ABC transporter ATP-binding protein [K01996]
  S58_05790: putative branched-chain amino acid ABC transporter substrate-binding protein [K11959]
  S58_28270: aliphatic amidase expression-regulating protein [K11959]
  S58_35600: ABC-type branched-chain amino acid transporter substrate-binding protein [K11959]
  S58_35620: putative branched chain amino-acid ABC transporter substrate-binding protein [K11959]
  S58_49640: signal peptide [K11959]
  S58_65960: putative branched-chain amino acid ABC transporter substrate-binding protein [K11959]
  S58_70420: putative ABC transporter substrate-binding protein [K11959]
  S58_05800: putative branched-chain amino acid ABC transporter permease protein [K11960]
  S58_28280: putative branched-chain amino acid ABC transporter permease protein [K11960]
  S58_35630: putative branched-chain amino acid ABC transporter permease protein [K11960]
  S58_49650: conserved membrane hypothetical protein [K11960]
  S58_65950: putative branched-chain amino acid ABC transporter permease protein [K11960]
  S58_05810: putative branched-chain amino acid ABC transporter permease protein [K11961]
  S58_28290: putative branched-chain amino acid ABC transporter permease protein [K11961]
  S58_35640: branched chain amino acid ABC transporter permease [K11961]
  S58_49660: putative ABC transporter ATP-binding protein [K11961]
  S58_65940: putative branched-chain amino acid ABC transporter permease protein [K11961]
  S58_05820: putative branched-chain amino acid ABC transporter ATP-binding protein [K11962]
  S58_28300: putative branched-chain amino acid ABC transporter ATP-binding protein [K11962]
  S58_35650: putative branched-chain amino acid ABC transporter ATP-binding protein [K11962]
  S58_65930: putative branched-chain amino acid ABC transporter ATP-binding protein [K11962]
  S58_05830: branched-chain amino acid ABC transporter ATP-binding protein [K11963]
  S58_28310: putative branched-chain amino acid ABC transporter ATP-binding protein [K11963]
  S58_35660: putative branched-chain amino acid ABC transporter ATP-binding protein [K11963]
  S58_49670: putative ATP-binding component of ABC transporter [K11963]
  S58_65920: putative branched-chain amino acid ABC transporter ATP-binding protein [K11963]
  S58_58010: peptide ABC transporter substrate-binding protein [K12368]
  S58_67380: peptide ABC transporter substrate-binding protein [K12368]
  S58_58020: dipeptide transport system permease protein DppB [K12369]
  S58_67390: putative dipeptide ABC transporter permease protein [K12369]
  S58_58030: dipeptide transport system permease protein DppC [K12370]
  S58_67400: peptide ABC transporter permease [K12370]
  S58_58040: dipeptide transport ATP-binding protein DppD [K12371]
  S58_67410: peptide ABC transporter ATP-binding protein [K12371]
  S58_58050: dipeptide transport protein [K12372]
  S58_67420: peptide ABC transporter ATP-binding protein [K12372]
  S58_66250: oligopeptide ABC transporter substrate-binding protein [K13893]
  S58_66260: oligopeptide ABC transporter substrate-binding protein [K13893]
  S58_66240: putative oligopeptide transport protein, ABC superfamily, membrane [K13894]
  S58_66230: oligopeptide ABC transporter membrane protein [K13895]
  S58_66220: oligopeptide ABC transporter ATP-binding protein [K13896]
  S58_08650: polysaccharide ABC transporter ATP-binding protein [K09690]
  S58_24980: putative O-antigene/LPS export system permease protein [K09690]
  S58_08560: polysaccharide ABC transporter ATP-binding protein [K09691; EC 7.5.2.14]
  S58_24970: putative O-antigen/LPS export system ATP-binding protein [K09691; EC 7.5.2.14]
  S58_34400: LolC/E family lipoprotein releasing system, transmembrane protein [K09808]
  S58_37740: lipoprotein-releasing system transmembrane protein LolC [K09808]
  S58_61150: putative ABC transporter permease protein [K09808]
  S58_34410: lipoprotein-releasing system ATP-binding protein LolD [K09810; EC 7.6.2.-]
  S58_37730: lipoprotein-releasing system ABC transporter ATP-binding protein [K09810; EC 7.6.2.-]
  S58_61140: lipoprotein-releasing system (ABC transporter), ATP-binding protein LolD [K09810; EC 7.6.2.-]
  S58_03970: heme exporter protein D [K02196]
  S58_03980: heme ABC transporter permease [K02195]
  S58_03990: heme exporter protein B [K02194]
  S58_04000: heme exporter protein A [K02193; EC 7.6.2.5]
  S58_41650: permease [K07091]
  S58_41660: permease [K11720]
  S58_01230: ABC transporter ATP-binding protein [K06861; EC 7.5.2.5]
  nosY (S58_64890): copper ABC transporter permease protein NosY [K19341]
  nosF (S58_64880): copper ABC transporter ATP-binding protein NosF [K19340]
  S58_11540: cell division ABC transporter [K09811]
  S58_11530: cell division ABC transporter [K09812]
  S58_24820: putative ABC transporter [K11085; EC 7.5.2.6]
  S58_31470: toxin secretion ABC transporter ATP-binding and membrane protein [K11004]
  S58_43540: toxin secretion ABC transporter ATP-binding and membrane protein [K11004]
  S58_48560: toxin secretion ABC transporter [K11004]
  S58_60130: toxin secretion ABC transporter ATP-binding and membrane protein [K11004]
  S58_29810: putative ABC multidrug transporter, fused ATPase and permease domains [K24821]
  S58_14450: toxin secretion ATP-binding protein [K12541]
  S58_46090: putative ABC-type RTX toxin transporter, ATPase and permease components [K12541]
  S58_39980: putative secretion ATP-binding protein, ABC-type transporter family [K12536]
  S58_41140: putative secretion ATP-binding protein [K12536]
  S58_67140: putative ABC transporter family, HlyB subfamily [K12536]
  S58_19280: putative macrolide ABC transporter ATP-binding protein [K05685; EC 7.6.2.-]
  S58_53040: putative Pyoverdine ABC export system, permease/ATP-binding protein [K06160]
  S58_02490: putative ABC transporter [K02471]
  S58_53430: hypothetical protein [K02471]
  S58_59630: ABC transporter-like protein [K02471]
  S58_63060: putative ABC transporter fused ATP-binding and permease components [K02471]
